EMBL GEMs Acetobacter persici TMW2 1084: Aromatic Acid Breakdown
Organism: Acetobacter persici TMW2 1084
3 reactions and 3 genes.
The model file names no subsystems; reactions are grouped by the subsystem or pathway that their identifiers have in BiGG, VMH, KEGG or MetaCyc, so a group may be only a fragment of its pathway.

reaction | equation | compartment | EC | gene rule | PMID
HPA permease | H+ [periplasm] + 3 Hydroxyphenylacetic acid [periplasm] → H+ [cytosol] + 3 Hydroxyphenylacetic acid [cytosol] | several | - | WP_077931592.1 or WP_099050354.1 | -
HPA monooxygenase | H+ + NADH + O2 + 3 Hydroxyphenylacetic acid → H2O + NAD+ + 3-4-Dihydroxyphenylacetate | cytosol | 1.14.14.9 | - | -
Phenylacetic acid transport via outer membrane porin | Phenylacetic acid [extracellular space] ⇌ Phenylacetic acid [periplasm] | several | - | WP_077929726.1 | -